Glutathione biosynthesis in Candidatus Pelagibacter ubique HTCC1062

Class: Sulfur metabolism. Proteins placed by automatic annotation (unreviewed entries).

Sub-pathway: glutathione from L-cysteine and L-glutamate
Step 2 of 2: glutathione synthase (EC 6.3.2.3). Genes: gshB (SAR11_0697, Q4FMS3)
  gamma-L-glutamyl-L-cysteine + glycine + ATP = glutathione + ADP + phosphate + H(+) [RHEA:13557]
